# Glycerolipid metabolism - Parelusimicrobium proximum
KEGG pathway pprx00561
Organism: Parelusimicrobium proximum (Prokaryotes > Bacteria > Elusimicrobiota > Parelusimicrobium)
Derived from the reference map by orthology, which does not show that the pathway is active here.
Only part of this genome's gene assignments is listed here.
Class: Metabolism > Lipid metabolism

Reactions
- Diglucosyldiacylglycerol => Glycerophosphoglycoglycerolipid. Phosphatidylglycerol + Diglucosyldiacylglycerol <=> 1,2-Diacyl-sn-glycerol + Glycerophosphoglycoglycerolipid (R05081, EC 2.7.8.20). Catalysed by lipoteichoic acid synthase: Dip518_001398.
- alpha-Kojibiosyldiacylglycerol => Glycerophosphoglycoglycerolipid. Phosphatidylglycerol + alpha-Kojibiosyldiacylglycerol <=> 1,2-Diacyl-sn-glycerol + Glycerophosphoglycoglycerolipid (R10849, EC 2.7.8.20). Catalysed by lipoteichoic acid synthase: Dip518_001398.
